# Multi-process regulation > Programmed Cell Death (PCD) system > CPR5-CKI signalling pathway > regulatory nucleoporin (CPR5)

Organism: Chara braunii
Source: MapMan bin assignment (PLAZA 5.0)

Genes assigned to this bin (2):
- CBR_g4593
- CBR_g49522

Identifier: 27.2.9.1
Parent bin: Multi-process regulation > Programmed Cell Death (PCD) system > CPR5-CKI signalling pathway
